Pathway: O-Antigen nucleotide sugar biosynthesis - Legionella sainthelensi
KEGG pathway lsh00541
Organism: Legionella sainthelensi (Prokaryotes > Bacteria > other Gammaproteobacteria > Legionella)
Derived from the reference map by orthology, which does not show that the pathway is active here.
Class: Metabolism > Glycan biosynthesis and metabolism

[CMP-KDO biosynthesis, ribulose-5P => CMP-KDO (module M00063, complete in this genome)]
(1) D-Ribulose 5-phosphate <=> D-Arabinose 5-phosphate. D-Arabinose 5-phosphate <=> D-Ribulose 5-phosphate (R01530, EC 5.3.1.13). Catalysed by arabinose-5-phosphate isomerase: CAB17_15500.
(2) D-Arabinose 5-phosphate => 3-Deoxy-D-manno-octulosonate 8-phosphate. 3-Deoxy-D-manno-octulosonate 8-phosphate + Orthophosphate <=> Phosphoenolpyruvate + D-Arabinose 5-phosphate + H2O (R03254, EC 2.5.1.55). Catalysed by 2-dehydro-3-deoxyphosphooctonate aldolase (KDO 8-P synthase): CAB17_09445.
(3) 3-Deoxy-D-manno-octulosonate 8-phosphate => 3-Deoxy-D-manno-octulosonate. 3-Deoxy-D-manno-octulosonate 8-phosphate + H2O <=> 3-Deoxy-D-manno-octulosonate + Orthophosphate (R03350, EC 3.1.3.45). Catalysed by 3-deoxy-D-manno-octulosonate 8-phosphate phosphatase (KDO 8-P phosphatase): CAB17_15505.
(4) 3-Deoxy-D-manno-octulosonate => CMP-3-deoxy-D-manno-octulosonate. CTP + 3-Deoxy-D-manno-octulosonate <=> Diphosphate + CMP-3-deoxy-D-manno-octulosonate (R03351, EC 2.7.7.38). Catalysed by 3-deoxy-manno-octulosonate cytidylyltransferase (CMP-KDO synthetase): kdsB (CAB17_03320).

[dTDP-L-Rha biosynthesis, Glc-1P => dTDP-L-Rha (module M00793, complete in this genome)]
(1) D-Glucose 1-phosphate => dTDP-glucose. dTTP + D-Glucose 1-phosphate <=> Diphosphate + dTDP-glucose (R02328, EC 2.7.7.24). Catalysed by glucose-1-phosphate thymidylyltransferase: rfbA (CAB17_02245).
(2) dTDP-glucose => dTDP-4-oxo-6-deoxy-D-glucose. dTDP-glucose <=> dTDP-4-oxo-6-deoxy-D-glucose + H2O (R06513, EC 4.2.1.46). Catalysed by dTDP-glucose 4,6-dehydratase: rfbB (CAB17_02240).
(3) dTDP-4-oxo-6-deoxy-D-glucose <=> dTDP-4-dehydro-beta-L-rhamnose (R06514, EC 5.1.3.13). Catalysed by dTDP-4-dehydrorhamnose 3,5-epimerase: rfbC (CAB17_02275).
(4) dTDP-4-dehydro-beta-L-rhamnose => dTDP-L-rhamnose. dTDP-L-rhamnose + NADP+ <=> dTDP-4-dehydro-beta-L-rhamnose + NADPH + H+ (R02777, EC 1.1.1.133). Catalysed by dTDP-4-dehydrorhamnose reductase: rfbD (CAB17_02270), CAB17_05245.

[CDP-Abe biosynthesis, Glc-1P => CDP-Abe (module M01030, partly present)]
(1) D-Glucose 1-phosphate <=> CDP-glucose. CTP + D-Glucose 1-phosphate <=> Diphosphate + CDP-glucose (R00956, EC 2.7.7.33). Catalysed by glucose-1-phosphate cytidylyltransferase: rfbF (CAB17_05160).
(2) CDP-glucose => CDP-4-dehydro-6-deoxy-D-glucose. CDP-glucose <=> CDP-4-dehydro-6-deoxy-D-glucose + H2O (R02426, EC 4.2.1.45). Catalysed by CDP-glucose 4,6-dehydratase: rfbG (CAB17_05155).
(3) CDP-4-dehydro-6-deoxy-D-glucose => CDP-4-dehydro-3,6-dideoxy-D-glucose. CDP-4-dehydro-3,6-dideoxy-D-glucose + NAD+ + H2O <=> CDP-4-dehydro-6-deoxy-D-glucose + NADH + H+ (R03391, EC 1.17.1.1). Catalysed by CDP-4-dehydro-6-deoxyglucose reductase, E3: CAB17_04730. Alternatively: CDP-4-dehydro-3,6-dideoxy-D-glucose + NADP+ + H2O <=> CDP-4-dehydro-6-deoxy-D-glucose + NADPH + H+ (R03392, EC 1.17.1.1). Catalysed by CDP-4-dehydro-6-deoxyglucose reductase, E3: CAB17_04730.
(4) CDP-4-dehydro-3,6-dideoxy-D-glucose => CDP-abequose. Reaction R08711. No gene is listed for this step.

[UDP-L-FucNAc biosynthesis, UDP-GlcNAc => UDP-L-FucNAc (module M00923, partly present)]
(1) UDP-N-acetyl-alpha-D-glucosamine => UDP-2-acetamido-2,6-dideoxy-beta-L-arabino-hexos-4-ulose. UDP-N-acetyl-alpha-D-glucosamine <=> UDP-2-acetamido-2,6-dideoxy-beta-L-arabino-hexos-4-ulose + H2O (R09697, EC 4.2.1.115). Catalysed by UDP-N-acetylglucosamine 4,6-dehydratase: CAB17_05250.
(2) UDP-2-acetamido-2,6-dideoxy-beta-L-arabino-hexos-4-ulose => UDP-2-acetamido-2,6-dideoxy-beta-L-lyxo-4-hexulose. Reaction R12553. No gene is listed for this step.
(3) UDP-2-acetamido-2,6-dideoxy-beta-L-lyxo-4-hexulose => UDP-2-acetamido-2,6-dideoxy-beta-L-talose. Reaction R12552. No gene is listed for this step.
(4) UDP-2-acetamido-2,6-dideoxy-beta-L-talose <=> UDP-N-acetyl-beta-L-fucosamine (R10676, EC 5.1.3.28). Catalysed by UDP-N-acetyl-L-fucosamine synthase: CAB17_05145.

[Further reactions]
  Sedoheptulose 7-phosphate <=> D-glycero-beta-D-manno-Heptose 7-phosphate (R05645, EC 5.3.1.28). Catalysed by D-sedoheptulose 7-phosphate isomerase: CAB17_04250.
  UDP-2-acetamido-2-deoxy-alpha-D-ribo-hex-3-uluronate => UDP-2-acetamido-3-amino-2,3-dideoxy-alpha-D-glucuronate. UDP-2-acetamido-2-deoxy-alpha-D-ribo-hex-3-uluronate + L-Glutamate <=> UDP-2-acetamido-3-amino-2,3-dideoxy-alpha-D-glucuronate + 2-Oxoglutarate (R10141, EC 2.6.1.98). Catalysed by UDP-2-acetamido-2-deoxy-ribo-hexuluronate aminotransferase: CAB17_13160.
  Sedoheptulose 7-phosphate <=> D-glycero-alpha-D-manno-Heptose 7-phosphate (R09769, EC 5.3.1.28). Catalysed by D-sedoheptulose 7-phosphate isomerase: CAB17_04250.
  D-Mannose 1-phosphate <=> GDP-mannose. GTP + D-Mannose 1-phosphate <=> Diphosphate + GDP-mannose (R00885, EC 2.7.7.13). Catalysed by mannose-1-phosphate guanylyltransferase / mannose-6-phosphate isomerase: CAB17_05050.
  D-Glucose 1-phosphate <=> UDP-glucose. UTP + D-Glucose 1-phosphate <=> Diphosphate + UDP-glucose (R00289, EC 2.7.7.9). Catalysed by UTP--glucose-1-phosphate uridylyltransferase: galU (CAB17_02280), galU (CAB17_08760).
  N-Acetyl-alpha-D-glucosamine 1-phosphate => UDP-N-acetyl-alpha-D-glucosamine. UTP + N-Acetyl-alpha-D-glucosamine 1-phosphate <=> Diphosphate + UDP-N-acetyl-alpha-D-glucosamine (R00416, EC 2.7.7.23). Catalysed by bifunctional UDP-N-acetylglucosamine pyrophosphorylase / glucosamine-1-phosphate N-acetyltransferase: glmU (CAB17_05000).

[Modules complete in this genome]
  CMP-KDO biosynthesis, ribulose-5P => CMP-KDO (M00063)
  dTDP-L-Rha biosynthesis, Glc-1P => dTDP-L-Rha (M00793)
